Fatty acid biosynthesis in Brettanomyces nanus

Class: Lipid metabolism. Proteins placed by automatic annotation (unreviewed entries).

Member: very-long-chain (3R)-3-hydroxyacyl-CoA dehydratase (EC 4.2.1.134). Genes: FOA43_004210 (A0A875S657)
  a very-long-chain (3R)-3-hydroxyacyl-CoA = a very-long-chain (2E)-enoyl-CoA + H2O [RHEA:45812]
Member: very-long-chain 3-oxoacyl-CoA reductase (EC 1.1.1.330). Genes: FOA43_004091 (A0A875RX54)
  a very-long-chain (3R)-3-hydroxyacyl-CoA + NADP(+) = a very-long-chain 3-oxoacyl-CoA + NADPH + H(+) [RHEA:48680]
Other members. Genes: FOA43_000233 (A0A875RZ33)
